Inositol phosphate metabolism - Congregicoccus parvus
KEGG pathway oba00562
Organism: Congregicoccus parvus (Prokaryotes > Bacteria > Verrucomicrobiota > Congregicoccus)
The steps and any description are KEGG's general ones. This genome's genes are matched to them by orthology.
Only part of this genome's gene assignments is listed here.
Class: Metabolism > Carbohydrate metabolism

[Reactions]
  2,4,6/3,5-Pentahydroxycyclohexanone <=> 3D-3,5/4-Trihydroxycyclohexane-1,2-dione. 2,4,6/3,5-Pentahydroxycyclohexanone <=> 3D-3,5/4-Trihydroxycyclohexane-1,2-dione + H2O (R02782, EC 4.2.1.44). Catalysed by inosose dehydratase: iolE (ASA1KI_17780).
  3D-3,5/4-Trihydroxycyclohexane-1,2-dione => 5-Deoxy-D-glucuronate. 3D-3,5/4-Trihydroxycyclohexane-1,2-dione + H2O <=> 5-Deoxy-D-glucuronate (R08603, EC 3.7.1.22). Catalysed by 3D-(3,5/4)-trihydroxycyclohexane-1,2-dione acylhydrolase (decyclizing): iolD (ASA1KI_17790).
  3-Oxopropanoate => Acetyl-CoA. 3-Oxopropanoate + CoA + NAD+ <=> Acetyl-CoA + CO2 + NADH + H+ (R00705, EC 1.2.1.18, 1.2.1.27). Catalysed by malonate-semialdehyde dehydrogenase (acetylating) / methylmalonate-semialdehyde dehydrogenase: mmsA (ASA1KI_17760).
  3-Oxopropanoate => Acetyl-CoA. 3-Oxopropanoate + CoA + NADP+ <=> Acetyl-CoA + CO2 + NADPH + H+ (R00706, EC 1.2.1.18). Catalysed by malonate-semialdehyde dehydrogenase (acetylating) / methylmalonate-semialdehyde dehydrogenase: mmsA.
  Glycerone phosphate => D-Glyceraldehyde 3-phosphate. D-Glyceraldehyde 3-phosphate <=> Glycerone phosphate (R01015, EC 5.3.1.1). Catalysed by triosephosphate isomerase (TIM): tpiA (ASA1KI_41200).
  scyllo-Inositol <=> 2,4,6/3,5-Pentahydroxycyclohexanone. scyllo-Inositol + NAD+ <=> 2,4,6/3,5-Pentahydroxycyclohexanone + NADH + H+ (R09953, EC 1.1.1.370). Catalysed by scyllo-inositol 2-dehydrogenase (NAD+): iolX (ASA1KI_17810).
